Glycolysis / Gluconeogenesis in Idiomarina sediminum DSM 21906
Subsystem of EMBL GEMs Idiomarina sediminum DSM 21906, a genome-scale metabolic model of Idiomarina sediminum DSM 21906. It holds 16 reactions and 19 genes.
The model file names no subsystems; reactions are grouped by the subsystem or pathway that their identifiers have in BiGG, VMH, KEGG or MetaCyc, so a group may be only a fragment of its pathway.

1. Alcohol dehydrogenase (ethanol, NADP), EC 1.1.1.1, 1.1.1.184, 1.1.1.2
   Ethanol + NADP+ <=> Acetaldehyde + H+ + NADPH  (cytosol)
   Genes: WP_026860824.1

2. Enolase, EC 4.2.1.11
   D-Glycerate 2-phosphate <=> H2O + Phosphoenolpyruvate  (cytosol)
   Genes: WP_026862108.1

3. Pyruvate kinase, EC 2.7.1.40
   ADP + H+ + Phosphoenolpyruvate => ATP + Pyruvate  (cytosol)
   Genes: WP_026860734.1 or WP_026862213.1

4. Pyruvate dehydrogenase, EC 2.3.1.12
   CoA + NAD+ + Pyruvate => Acetyl-CoA + CO2 + NADH  (cytosol)
   Genes: WP_026861495.1 and WP_026861496.1 and WP_026861497.1

5. Phosphoenolpyruvate synthase, EC 2.7.9.2
   ATP + H2O + Pyruvate => AMP + 2 H+ + Phosphoenolpyruvate + Phosphate  (cytosol)
   Genes: WP_051207257.1

6. Glucose 6 phosphate isomerase, EC 5.3.1.9
   Beta D glucose 6 phosphate <=> D-Fructose 6-phosphate  (cytosol)
   Genes: WP_026861611.1

7. Phosphofructokinase, EC 2.7.1.11
   ATP + D-Fructose 6-phosphate => ADP + D-Fructose 1,6-bisphosphate + H+  (cytosol)
   Genes: WP_084616797.1

8. Fructose-bisphosphate aldolase, EC 4.1.2.13
   D-Fructose 1,6-bisphosphate <=> Dihydroxyacetone phosphate + Glyceraldehyde 3-phosphate  (cytosol)
   Genes: WP_026860829.1

9. Triose-phosphate isomerase, EC 5.3.1.1
   Dihydroxyacetone phosphate <=> Glyceraldehyde 3-phosphate  (cytosol)
   Genes: WP_026861858.1

10. Glyceraldehyde-3-phosphate dehydrogenase, EC 1.2.1.59
   Glyceraldehyde 3-phosphate + NAD+ + Phosphate <=> 3-Phospho-D-glyceroyl phosphate + H+ + NADH  (cytosol)
   Genes: WP_026860619.1 or WP_026862212.1

11. Glyceraldehyde-3-phosphate dehydrogenase (NAD(P)+) (phosphorylating), EC 1.2.1.59
   3-Phospho-D-glyceroyl phosphate + H+ + NADPH => Glyceraldehyde 3-phosphate + NADP+ + Phosphate  (cytosol)
   Genes: WP_026860619.1

12. Phosphoglycerate kinase, EC 2.7.2.3
   3-Phospho-D-glycerate + ATP <=> 3-Phospho-D-glyceroyl phosphate + ADP  (cytosol)
   Genes: WP_034727553.1

13. Fructose-bisphosphatase, EC 3.1.3.11
   D-Fructose 1,6-bisphosphate + H2O => D-Fructose 6-phosphate + Phosphate  (cytosol)
   Genes: WP_026860783.1

14. Glucose-6-phosphate isomerase, EC 5.3.1.9
   D-Glucose 6-phosphate <=> D-Fructose 6-phosphate  (cytosol)
   Genes: WP_026861611.1

15. Hexokinase (D-glucose:ATP), EC 2.7.1.2
   ATP + D-Glucose => ADP + D-Glucose 6-phosphate + H+  (cytosol)
   Genes: WP_051206877.1

16. Phosphoglycerate mutase, EC 5.4.2.12
   D-Glycerate 2-phosphate <=> 3-Phospho-D-glycerate  (cytosol)
   Genes: WP_026861333.1 or WP_026862221.1

Genes: WP_026860824.1, WP_026862108.1, WP_026860829.1, WP_026860783.1, WP_026861611.1, WP_026860619.1, WP_026862212.1, WP_051206877.1, WP_026861495.1, WP_026861496.1, WP_026861497.1, WP_084616797.1, WP_034727553.1, WP_026861333.1, WP_026862221.1, WP_051207257.1, WP_026860734.1, WP_026862213.1, WP_026861858.1